One subsystem of AGORA2 Lachnospiraceae nov ERR1022433, a genome-scale metabolic model of Lachnospiraceae nov ERR1022433, version 2.01: 31 reactions and 52 genes.
Reactions are grouped by the subsystem they have in other AGORA2 strains.

reaction | equation | compartment | EC | gene rule | PMID
6-phospho-beta-glucosidase | H2O + Salicin 6-phosphate => 2-(Hydroxymethyl)phenol + D-Glucose 6-phosphate | cytoplasm | 3.2.1.86 | ERR1022433.contigs.RAST.CDS.449 | -
alpha-D-Glucose 6-phosphate ketol-isomerase | D-Glucose 6-phosphate <=> beta-D-glucose 6-phosphate | cytoplasm | 5.3.1.9 | ERR1022433.contigs.RAST.CDS.3764 | -
beta-D-Glucose 6-phosphate ketol-isomerase | beta-D-glucose 6-phosphate <=> D-Fructose 6-phosphate | cytoplasm | 5.3.1.9 | ERR1022433.contigs.RAST.CDS.3764 | -
Phosphofructokinase | ATP + D-Fructose 6-phosphate => ADP + D-Fructose 1,6-bisphosphate + H+ | cytoplasm | 2.7.1.11 | ERR1022433.contigs.RAST.CDS.3329 or ERR1022433.contigs.RAST.CDS.4330 or ERR1022433.contigs.RAST.CDS.5386 or ERR1022433.contigs.RAST.CDS.4686 | -
Fructose-Bisphosphate Aldolase | D-Fructose 1,6-bisphosphate <=> Dihydroxyacetone phosphate + Glyceraldehyde 3-phosphate | cytoplasm | 4.1.2.13 | ERR1022433.contigs.RAST.CDS.2183 or ERR1022433.contigs.RAST.CDS.2422 or ERR1022433.contigs.RAST.CDS.2832 or ERR1022433.contigs.RAST.CDS.4687 or ERR1022433.contigs.RAST.CDS.3317 or ERR1022433.contigs.RAST.CDS.1525 or ERR1022433.contigs.RAST.CDS.4713 or ERR1022433.contigs.RAST.CDS.3351 or ERR1022433.contigs.RAST.CDS.4783 | -
Triose-Phosphate Isomerase | Dihydroxyacetone phosphate <=> Glyceraldehyde 3-phosphate | cytoplasm | 5.3.1.1 | ERR1022433.contigs.RAST.CDS.3398 or ERR1022433.contigs.RAST.CDS.2917 | -
Glyceraldehyde-3-Phosphate Dehydrogenase | Glyceraldehyde 3-phosphate + NAD+ + phosphate <=> 3-Phospho-D-glyceroyl phosphate + H+ + NADH | cytoplasm | 1.2.1.12, 1.2.1.59 | ERR1022433.contigs.RAST.CDS.5473 or ERR1022433.contigs.RAST.CDS.2915 | -
Acylphosphatase | 3-Phospho-D-glyceroyl phosphate + H2O => 3-Phospho-D-glycerate + H+ + phosphate | cytoplasm | 3.6.1.7 | ERR1022433.contigs.RAST.CDS.2950 | -
Phosphoglycerate Kinase | 3-Phospho-D-glycerate + ATP <=> 3-Phospho-D-glyceroyl phosphate + ADP | cytoplasm | 2.7.2.3 | ERR1022433.contigs.RAST.CDS.5472 or ERR1022433.contigs.RAST.CDS.2916 | -
D-Glyceraldehyde-3-phosphate:NADP+ oxidoreductase(phosphorylating) | Glyceraldehyde 3-phosphate + NADP+ + phosphate <=> 3-Phospho-D-glyceroyl phosphate + H+ + NADPH | cytoplasm | 1.2.1.13, 1.2.1.59 | ERR1022433.contigs.RAST.CDS.5473 | -
Phosphoglycerate Mutase | D-Glycerate 2-phosphate <=> 3-Phospho-D-glycerate | cytoplasm | 5.4.2.1, 5.4.2.11, 5.4.2.12 | ERR1022433.contigs.RAST.CDS.2919 | -
Fructose-Bisphosphatase | D-Fructose 1,6-bisphosphate + H2O => D-Fructose 6-phosphate + phosphate | cytoplasm | 3.1.3.11 | ERR1022433.contigs.RAST.CDS.3495 | -
Glucose-6-Phosphate Isomerase | D-Glucose 6-phosphate <=> D-Fructose 6-phosphate | cytoplasm | 5.3.1.9 | ERR1022433.contigs.RAST.CDS.3764 | -
phosphoglucomutase | beta D-Glucose 1-phosphate <=> beta-D-glucose 6-phosphate | cytoplasm | 5.4.2.2 | ERR1022433.contigs.RAST.CDS.2800 or ERR1022433.contigs.RAST.CDS.4061 | -
Salicin 6 phosphate glucohydrolase | H2O + Salicin 6-phosphate => 2-(Hydroxymethyl)phenol + beta-D-glucose 6-phosphate | cytoplasm | 3.2.1.86 | ERR1022433.contigs.RAST.CDS.449 | -
Arbutin 6-phosphate glucohydrolase | Arbutin 6-phosphate + H2O => D-Glucose 6-phosphate + Hydroquinone | cytoplasm | 3.2.1.86 | ERR1022433.contigs.RAST.CDS.449 | -
Arbutin 6-phosphate glucohydrolase | Arbutin 6-phosphate + H2O => beta-D-glucose 6-phosphate + Hydroquinone | cytoplasm | 3.2.1.86 | ERR1022433.contigs.RAST.CDS.449 | -
alcohol dehydrogenase (ethanol) | Ethanol + NAD+ <=> Acetaldehyde + H+ + NADH | cytoplasm | 1.1.1.1, 1.1.1.71 | ERR1022433.contigs.RAST.CDS.1643 or ERR1022433.contigs.RAST.CDS.144 or ERR1022433.contigs.RAST.CDS.2019 or ERR1022433.contigs.RAST.CDS.2843 or ERR1022433.contigs.RAST.CDS.454 or ERR1022433.contigs.RAST.CDS.3607 or ERR1022433.contigs.RAST.CDS.877 or ERR1022433.contigs.RAST.CDS.2214 | -
Aldehyde Dehydrogenase (Acetaldehyde, NAD) | Acetaldehyde + H2O + NAD+ => Acetate + 2 H+ + NADH | cytoplasm | 1.2.1.3, 1.2.1.5 | ERR1022433.contigs.RAST.CDS.2838 or ERR1022433.contigs.RAST.CDS.3526 or ERR1022433.contigs.RAST.CDS.3532 or ERR1022433.contigs.RAST.CDS.5474 or ERR1022433.contigs.RAST.CDS.3301 | -
6-phospho-beta-glucosidase | 6-Phospho-beta-D-glucosyl-(1,4)-D-glucose + H2O => D-Glucose 6-phosphate + D-glucose | cytoplasm | 3.2.1.86 | ERR1022433.contigs.RAST.CDS.449 | -
aldose 1-epimerase (glucose), reversible | beta D-glucose <=> D-glucose | cytoplasm | 5.1.3.3 | ERR1022433.contigs.RAST.CDS.2322 or ERR1022433.contigs.RAST.CDS.1020 or ERR1022433.contigs.RAST.CDS.1749 | -
Hexokinase (D-Glucose:ATP) | ATP + D-glucose => ADP + D-Glucose 6-phosphate + H+ | cytoplasm | 2.7.1.1, 2.7.1.2 | ERR1022433.contigs.RAST.CDS.3781 | -
Enolase | D-Glycerate 2-phosphate <=> H2O + Phosphoenolpyruvate | cytoplasm | 4.2.1.11 | ERR1022433.contigs.RAST.CDS.1809 | -
Pyruvate Kinase | ADP + H+ + Phosphoenolpyruvate => ATP + Pyruvate | cytoplasm | 2.7.1.40 | ERR1022433.contigs.RAST.CDS.5330 or ERR1022433.contigs.RAST.CDS.3153 | -
Pyruvate,phosphate dikinase. | ATP + phosphate + Pyruvate => AMP + H+ + Phosphoenolpyruvate + Diphosphate | cytoplasm | 2.7.9.1 | ERR1022433.contigs.RAST.CDS.1373 | -
fructose-1-phosphate kinase | ATP + D-Fructose 1-phosphate => ADP + D-Fructose 1,6-bisphosphate + H+ | cytoplasm | 2.7.1.56 | ERR1022433.contigs.RAST.CDS.5246 and unknown gene | -
glucose-1-phosphate adenylyltransferase | ATP + D-Glucose 1-phosphate + H+ => ADP alpha-D-glucoside(2-) + Diphosphate | cytoplasm | 2.7.7.27 | unknown gene and (ERR1022433.contigs.RAST.CDS.4748 or ERR1022433.contigs.RAST.CDS.4747) | -
ATPD-glucose 6-phosphotransferase | ATP + beta D-glucose => ADP + beta-D-glucose 6-phosphate + H+ | cytoplasm | 2.7.1.1 | ERR1022433.contigs.RAST.CDS.3781 | -
pyruvate dehydrogenase (dihydrolipoamide dehydrogenase) | dihydrolipoamide + NAD+ => H+ + lipoamide + NADH | cytoplasm | 1.8.1.4 | ERR1022433.contigs.RAST.CDS.1071 or ERR1022433.contigs.RAST.CDS.4489 | -
Phosphofructokinase | ATP + D-Tagatose 6-phosphate => ADP + H+ + D-Tagatose 1,6-biphosphate | cytoplasm | 2.7.1.11 | (unknown gene and ERR1022433.contigs.RAST.CDS.5246) or ERR1022433.contigs.RAST.CDS.4686 or ERR1022433.contigs.RAST.CDS.4330 or ERR1022433.contigs.RAST.CDS.5386 or ERR1022433.contigs.RAST.CDS.3329 | -
D-Glyceraldehyde:NAD+ Oxidoreductase Ec:1.2.1.3 | D-Glyceraldehyde + H2O + NAD+ <=> D-glycerate + 2 H+ + NADH | cytoplasm | 1.2.1.3 | ERR1022433.contigs.RAST.CDS.5474 or ERR1022433.contigs.RAST.CDS.3301 or ERR1022433.contigs.RAST.CDS.3526 or ERR1022433.contigs.RAST.CDS.3532 or ERR1022433.contigs.RAST.CDS.2838 | -

Subsystem: Glycolysis/gluconeogenesis